Organism: Citrus sinensis. PlantSEED functional roles with their genes and reactions; genes were assigned by protein similarity to curated Arabidopsis enzymes.

Anthranilate synthase, amidotransferase component (EC 4.1.3.27)
  genes: orange1.1g027062m
  L-Glutamine + Chorismate => Pyruvate + L-Glutamate + H+ + Anthranilate
Anthranilate synthase, aminase component (EC 4.1.3.27)
  genes: orange1.1g020099m, orange1.1g007699m
  L-Glutamine + Chorismate => Pyruvate + L-Glutamate + H+ + Anthranilate
Anthranilate phosphoribosyltransferase (EC 2.4.2.18)
  genes: orange1.1g023127m
  Anthranilate + PRPP => PPi + N-5-phosphoribosyl-anthranilate
Indole-3-glycerol phosphate synthase (EC 4.1.1.48)
  genes: orange1.1g015424m
  H+ + 1-(2-carboxyphenylamino)-1-deoxyribulose 5-phosphate => H2O + CO2 + Indoleglycerol phosphate
Tryptophan synthase alpha chain (EC 4.2.1.20)
  genes: orange1.1g021527m
  Indoleglycerol phosphate <=> Glyceraldehyde3-phosphate + indol
Tryptophan synthase beta chain (EC 4.2.1.20)
  genes: orange1.1g012476m, orange1.1g012347m
  L-Serine + indol => H2O + L-Tryptophan

PlantSEED subsystem: Tryptophan metabolism.
Class: Amino acids
MetaCyc pathways covered: L-tryptophan biosynthesis